A KEGG organism pathway
Organism: Luteibacter anthropi (Prokaryotes > Bacteria > other Gammaproteobacteria > Luteibacter)
Derived from the reference map by orthology, which does not show that the pathway is active here.

Reactions
  Propenoyl-CoA <=> 3-Hydroxypropionyl-CoA. 3-Hydroxypropionyl-CoA <=> Propenoyl-CoA + H2O (R03045, EC 4.2.1.17). Catalysed by 3-hydroxyacyl-CoA dehydrogenase / enoyl-CoA hydratase / 3-hydroxybutyryl-CoA epimerase: KR767_19875.
  3-Oxopropanoate => Acetyl-CoA. 3-Oxopropanoate + CoA + NAD+ <=> Acetyl-CoA + CO2 + NADH + H+ (R00705, EC 1.2.1.18, 1.2.1.27). Catalysed by malonate-semialdehyde dehydrogenase (acetylating) / methylmalonate-semialdehyde dehydrogenase: KR767_03465, KR767_16230.
  3-Oxopropanoate => Acetyl-CoA. 3-Oxopropanoate + CoA + NADP+ <=> Acetyl-CoA + CO2 + NADPH + H+ (R00706, EC 1.2.1.18). Catalysed by malonate-semialdehyde dehydrogenase (acetylating) / methylmalonate-semialdehyde dehydrogenase: KR767_03465, KR767_16230.
  Oxaloacetate + Propanoyl-CoA <=> 2-Methylcitrate. 2-Methylcitrate + CoA <=> Propanoyl-CoA + Oxaloacetate + H2O (R00931, EC 2.3.3.5). Catalysed by 2-methylcitrate synthase: prpC (KR767_11920).
  2-Methylcitrate => (Z)-But-2-ene-1,2,3-tricarboxylate. 2-Methylcitrate <=> (Z)-But-2-ene-1,2,3-tricarboxylate + H2O (R04424, EC 4.2.1.79). Catalysed by 2-methylcitrate dehydratase: KR767_11965.
  (Z)-But-2-ene-1,2,3-tricarboxylate <=> (2S,3R)-3-Hydroxybutane-1,2,3-tricarboxylate. (2S,3R)-3-Hydroxybutane-1,2,3-tricarboxylate <=> (Z)-But-2-ene-1,2,3-tricarboxylate + H2O (R04425, EC 4.2.1.99). Catalysed by aconitate hydratase A / 2-methylisocitrate dehydratase: acnA (KR767_00745).
  (2S,3R)-3-Hydroxybutane-1,2,3-tricarboxylate <=> Succinate. (2S,3R)-3-Hydroxybutane-1,2,3-tricarboxylate <=> Pyruvate + Succinate (R00409, EC 4.1.3.30). Catalysed by isocitrate/methylisocitrate lyase: aceA (KR767_08310); methylisocitrate lyase: prpB (KR767_11915).
  Propanoyl-CoA <=> Propionyladenylate. Propionyladenylate + CoA <=> AMP + Propanoyl-CoA (R00926, EC 6.2.1.1, 6.2.1.17). Catalysed by acetyl-CoA synthetase: acs (KR767_06725); propionyl-CoA synthetase: prpE (KR767_11910).
  Propionyladenylate <=> Propanoate. ATP + Propanoate <=> Diphosphate + Propionyladenylate (R01354, EC 6.2.1.1, 6.2.1.17). Catalysed by acetyl-CoA synthetase: acs; propionyl-CoA synthetase: prpE.
  Thiamin diphosphate + 2-Oxobutanoate => 2-(alpha-Hydroxypropyl)thiamine diphosphate. 2-Oxobutanoate + Thiamin diphosphate <=> 2-(alpha-Hydroxypropyl)thiamine diphosphate + CO2 (R10996, EC 1.2.4.4). Catalysed by 2-oxoisovalerate dehydrogenase E1 component subunit alpha: pdhA (KR767_03090); 2-oxoisovalerate dehydrogenase E1 component subunit beta: KR767_03095; 2-oxoisovalerate dehydrogenase E1 component: KR767_13460.
  2-(alpha-Hydroxypropyl)thiamine diphosphate + Enzyme N6-(lipoyl)lysine <=> Enzyme N6-(S-propyldihydrolipoyl)lysine + Thiamin diphosphate (R10997, EC 1.2.4.4). Catalysed by 2-oxoisovalerate dehydrogenase E1 component subunit alpha: pdhA; 2-oxoisovalerate dehydrogenase E1 component subunit beta: KR767_03095; 2-oxoisovalerate dehydrogenase E1 component: KR767_13460.
  Enzyme N6-(S-propyldihydrolipoyl)lysine => Enzyme N6-(dihydrolipoyl)lysine + Propanoyl-CoA. Propanoyl-CoA + Enzyme N6-(dihydrolipoyl)lysine <=> CoA + Enzyme N6-(S-propyldihydrolipoyl)lysine (R10998, EC 2.3.1.168). Catalysed by 2-oxoisovalerate dehydrogenase E2 component (dihydrolipoyl transacylase): KR767_03100.
  Enzyme N6-(dihydrolipoyl)lysine => Enzyme N6-(lipoyl)lysine. Enzyme N6-(dihydrolipoyl)lysine + NAD+ <=> Enzyme N6-(lipoyl)lysine + NADH + H+ (R07618, EC 1.8.1.4). Catalysed by dihydrolipoyl dehydrogenase: lpdA (KR767_03815), lpdA (KR767_20825).
  Propanoate <=> Propanoyl phosphate. ATP + Propanoate <=> ADP + Propanoyl phosphate (R01353, EC 2.7.2.1). Catalysed by acetate kinase: KR767_15285.
  Propenoyl-CoA => Propanoyl-CoA. Propanoyl-CoA + NADP+ <=> Propenoyl-CoA + NADPH + H+ (R00919, EC 1.3.1.-). Catalysed by acrylyl-CoA reductase (NADPH): KR767_20835.
  beta-Alanine <=> 3-Oxopropanoate. beta-Alanine + 2-Oxoglutarate <=> 3-Oxopropanoate + L-Glutamate (R00908, EC 2.6.1.19). Catalysed by 4-aminobutyrate aminotransferase / (S)-3-amino-2-methylpropionate transaminase / 5-aminovalerate transaminase: KR767_11720.
  Acetyl-CoA => Malonyl-CoA. ATP + Acetyl-CoA + HCO3- <=> ADP + Orthophosphate + Malonyl-CoA (R00742, EC 6.4.1.2). Catalysed by acetyl-CoA carboxylase, biotin carboxylase subunit: accC (KR767_09720); acetyl-CoA carboxylase carboxyl transferase subunit alpha: KR767_01860; acetyl-CoA carboxylase carboxyl transferase subunit beta: accD (KR767_20365); acetyl-CoA carboxylase biotin carboxyl carrier protein: accB (KR767_09725).
  (S)-Methylmalonate semialdehyde => Propanoyl-CoA. (S)-Methylmalonate semialdehyde + CoA + NAD+ <=> Propanoyl-CoA + CO2 + NADH + H+ (R00935, EC 1.2.1.27). Catalysed by malonate-semialdehyde dehydrogenase (acetylating) / methylmalonate-semialdehyde dehydrogenase: KR767_03465, KR767_16230.
  Succinate <=> Succinyl-CoA. ATP + Succinate + CoA <=> ADP + Orthophosphate + Succinyl-CoA (R00405, EC 6.2.1.5). Catalysed by succinyl-CoA synthetase alpha subunit: sucD (KR767_10795); succinyl-CoA synthetase beta subunit: sucC (KR767_10790).

Name of this pathway: Propanoate metabolism - Luteibacter anthropi
KEGG pathway lanh00640
Class: Metabolism > Carbohydrate metabolism

Modules complete in this genome
  Methylcitrate cycle (M00982)
